# Photosynthesis > carbon dioxide-bicarbonate interconversion > alpha-type carbonic anhydrase

Organism: Chara braunii
Source: MapMan bin assignment (PLAZA 5.0)

Genes assigned to this bin (9):
CBR_g12070, CBR_g12072, CBR_g3213, CBR_g3215, CBR_g3220, CBR_g3223, CBR_g3232, CBR_g34505, CBR_g54091

Identifier: 1.5.1
Parent bin: Photosynthesis > carbon dioxide-bicarbonate interconversion
